Protoheme biosynthesis in Spinactinospora alkalitolerans

Class: Porphyrin-containing compound metabolism. Proteins placed by automatic annotation (unreviewed entries).

Member: coproporphyrinogen III oxidase (coproporphyrin-forming) (EC 1.3.3.15). Genes: HDA32_001910 (A0A852TY65)
  coproporphyrinogen III + 3 O2 = coproporphyrin III + 3 H2O2 [RHEA:43436]
Member: coproporphyrin ferrochelatase (EC 4.99.1.9). Genes: cpfC (HDA32_001855, A0A852TT97)
  Fe-coproporphyrin III + 2 H(+) = coproporphyrin III + Fe(2+) [RHEA:49572]
